Calvin-Benson-Bassham cycle

Organism: Prunus persica
Source: PpersicaCyc enzyme list, placed on PMN pathways by enzyme name (computationally predicted pathway/genome database)

Identifier: CALVIN-PWY
Synonyms: photosynthetic dark reactions; photosynthetic CO2 fixation; reductive pentose phosphate pathway; Calvin cycle; photosynthesis - dark reaction; carbon fixation; Calvin-Benson cycle
Pathway class: Autotrophic CO2 Fixation; Sugar Biosynthesis
Part of: oxygenic photosynthesis
Evidence in the reference record: computational

Summary (from the reference record of this pathway):
General Information: Rubisco (ribulose bisphosphate carboxylase/oxygenase) is a bifunctional enzyme that catalyzes both the carboxylation and oxygenation of D-ribulose-1,5-bisphosphate (RuBP). The carboxylation process is generally known as CO2 fixation (this pathway) whereas the oxygenation process is known as photorespiration (photorespiration). This pathway is the only pathway in plants that can catalyze the net fixation of CO2. Indeed, globally through the action of the metabolic process, three molecules CO2 are combined along with one Pi into a three-carbon sugar phosphate (D-glyceraldehyde 3-phosphate and glycerone phosphate, which interconvert and are also known as triose-P). This cycle occurs in the stroma of the chloroplasts. It is composed of 13 reactions catalyzed by 11 enzymes. The pathway has three distinct phases: (i) one of the major steps of the pathway is the carboxylation of RuBP by Rubisco into two molecules of 3-phospho-D-glycerate; (ii) the reduction of 3-phospho-D-glycerate into triose-P; and (iii) the regeneration of the primary acceptor RuBP. As a result, it takes three turns of the cycle to generate one net molecule of triose-P. This triose-P can have several fates: it can be used (i) to generate more RuBP (five turns of the cycle will generate an additional RuBP molecule if triose-P is reinvested); (ii) to produce starch in the chloroplast (see starch biosynthesis); (iii) to produce sucrose (see PWYQT-4428); or (iv) to be converted into 3-phospho-D-glycerate, thereby generating ATP and reductant [NAD(P)H] (Note: the latter two conversions occur in the cytosol and require triose-P to be exported from the chloroplast via the phosphate translocator in exchange from Pi from the cytosol). The Calvin cycle has many regulatory points of control, some of which are reviewed in. Three factors will be noted here that determine the rate of cycling of the pathway: (i) the rate of utilization of triose-P for the synthesis of carbohydrates and other compounds, (ii) light by way of the electron transport at the level of the redox regulation by the thioredoxin system, the modulation of enzymatic activity by NADPH and ATP, and changes in stromal pH and Mg2+; and (iii) the regulation of Rubisco by CO2 (of which the regulation by CPDQT-10 is an element; see CA1P biosynthesis).

Reactions in order:
1. glycerone phosphate + D-glyceraldehyde 3-phosphate <=> β-D-fructofuranose 1,6-bisphosphate (EC 4.1.2.13; F16ALDOLASE-RXN)
   enzyme: fructose-bisphosphate aldolase, encoded by Prupe.1G319500, Prupe.6G120100, Prupe.7G116500, Prupe.7G165400, Prupe.8G085100, Prupe.7G116600, Prupe.6G029500
   follows step 9
2. β-D-fructofuranose 1,6-bisphosphate + H2O => β-D-fructofuranose 6-phosphate + phosphate (EC 3.1.3.11; F16BDEPHOS-RXN; location: periplasm (sensu Gram-negative Bacteria), cytosol)
   enzyme: fructose-1,6-bisphosphatase, encoded by Prupe.6G331200, Prupe.1G560800, Prupe.6G267900, Prupe.6G331300, Prupe.8G070500, Prupe.8G028300
3. β-D-fructofuranose 6-phosphate + D-glyceraldehyde 3-phosphate <=> D-erythrose 4-phosphate + D-xylulose 5-phosphate (EC 2.2.1.1; 2TRANSKETO-RXN)
   enzyme: transketolase, encoded by Prupe.2G143600
4. D-xylulose 5-phosphate <=> D-ribulose 5-phosphate (EC 5.1.3.1; RIBULP3EPIM-RXN)
   enzyme: ribulose-phosphate 3-epimerase, encoded by Prupe.5G197000, Prupe.3G303800
   follows step 12
5. D-ribulose 5-phosphate + ATP => H+ + D-ribulose-1,5-bisphosphate + ADP (EC 2.7.1.19; PHOSPHORIBULOKINASE-RXN)
   enzyme: phosphoribulokinase, encoded by Prupe.5G024600
   follows step 13
6. D-ribulose-1,5-bisphosphate + CO2 + H2O => 2 3-phospho-D-glycerate + 2 H+ (EC 4.1.1.39; RIBULOSE-BISPHOSPHATE-CARBOXYLASE-RXN)
   enzyme: ribulose bisphosphate carboxylase, encoded by Prupe.1G084500, Prupe.1G311400, Prupe.7G029600, Prupe.3G157200, Prupe.4G198400
7. 3-phospho-D-glycerate + ATP <=> 3-phospho-D-glyceroyl phosphate + ADP (EC 2.7.2.3; PHOSGLYPHOS-RXN)
   enzyme: phosphoglycerate kinase, encoded by Prupe.4G133800, Prupe.6G232800, Prupe.4G133900
8. 3-phospho-D-glyceroyl phosphate + NADPH + H+ => D-glyceraldehyde 3-phosphate + phosphate + NADP+ (EC 1.2.1.13; 1.2.1.13-RXN)
   enzyme: glyceraldehyde-3-phosphate dehydrogenase, encoded by Prupe.1G234000, Prupe.5G008000, Prupe.5G155800, Prupe.3G300600, Prupe.3G315500, Prupe.4G131700
9. D-glyceraldehyde 3-phosphate <=> glycerone phosphate (EC 5.3.1.1; TRIOSEPISOMERIZATION-RXN)
   enzyme: triose-phosphate isomerase, encoded by Prupe.6G076300, Prupe.2G236000, Prupe.6G076500, Prupe.8G160500
10. D-sedoheptulose 1,7-bisphosphate <=> glycerone phosphate + D-erythrose 4-phosphate (EC 4.1.2.13; SEDOBISALDOL-RXN)
   no enzyme is linked to this step in the database
11. H2O + D-sedoheptulose 1,7-bisphosphate => D-sedoheptulose 7-phosphate + phosphate (EC 3.1.3.37; SEDOHEPTULOSE-BISPHOSPHATASE-RXN)
   enzyme: sedoheptulose bisphosphatase, encoded by Prupe.2G245700, Prupe.4G136700
12. D-sedoheptulose 7-phosphate + D-glyceraldehyde 3-phosphate <=> D-ribose 5-phosphate + D-xylulose 5-phosphate (EC 2.2.1.1; 1TRANSKETO-RXN)
   enzyme: transketolase, encoded by Prupe.2G143600
13. D-ribose 5-phosphate <=> D-ribulose 5-phosphate (EC 5.3.1.6; RIB5PISOM-RXN)
   enzyme: ribose-5-phosphate isomerase, encoded by Prupe.6G339900, Prupe.6G341500, Prupe.4G102900, Prupe.1G322200

Genes (41): Prupe.1G319500, Prupe.6G120100, Prupe.7G116500, Prupe.7G165400, Prupe.8G085100, Prupe.7G116600, Prupe.6G029500, Prupe.6G331200, Prupe.1G560800, Prupe.6G267900, Prupe.6G331300, Prupe.8G070500, Prupe.8G028300, Prupe.2G143600, Prupe.5G197000, Prupe.3G303800, Prupe.5G024600, Prupe.1G084500, Prupe.1G311400, Prupe.7G029600, Prupe.3G157200, Prupe.4G198400, Prupe.4G133800, Prupe.6G232800, Prupe.4G133900, Prupe.1G234000, Prupe.5G008000, Prupe.5G155800, Prupe.3G300600, Prupe.3G315500, Prupe.4G131700, Prupe.6G076300, Prupe.2G236000, Prupe.6G076500, Prupe.8G160500, Prupe.2G245700, Prupe.4G136700, Prupe.6G339900, Prupe.6G341500, Prupe.4G102900, Prupe.1G322200
